Pathway: Fluorobenzoate degradation - Bradyrhizobium betae
KEGG pathway bbet00364
Organism: Bradyrhizobium betae (Prokaryotes > Bacteria > Alphaproteobacteria > Bradyrhizobium)
Genes are placed on KEGG's reference pathway by orthology. The organism may not use every step.
Class: Metabolism > Xenobiotics biodegradation and metabolism

## Reactions
- 2-Bromomaleylacetate => 2-Maleylacetate. 2-Bromomaleylacetate + NADH + H+ <=> 2-Maleylacetate + NAD+ + Bromide (R07781, EC 1.3.1.32). Catalysed by maleylacetate reductase: F8237_03670, F8237_13405, F8237_35240.
- Bromoxynil => 3,5-Dibromo-4-hydroxybenzamide. Bromoxynil + H2O <=> 3,5-Dibromo-4-hydroxybenzamide (R07780, EC 4.2.1.84). Catalysed by nitrile hydratase subunit alpha: nthA (F8237_33490); nitrile hydratase subunit beta: nthB (F8237_33495).
- 2-Fluorobenzoate => 2-Fluorocyclohexadiene-cis,cis-1,2-diol-1-carboxylate. 2-Fluorobenzoate + NADH + H+ + Oxygen <=> 2-Fluorocyclohexadiene-cis,cis-1,2-diol-1-carboxylate + NAD+ (R08100, EC 1.14.12.10). Catalysed by benzoate/toluate 1,2-dioxygenase subunit alpha: F8237_17735; benzoate/toluate 1,2-dioxygenase subunit beta: benB (F8237_17740); benzoate/toluate 1,2-dioxygenase reductase component: F8237_17745.
- 2-Fluorobenzoate => 6-Fluorocyclohexadiene-cis,cis-1,2-diol-1-carboxylate. 2-Fluorobenzoate + NADH + H+ + Oxygen <=> 6-Fluorocyclohexadiene-cis,cis-1,2-diol-1-carboxylate + NAD+ (R08101, EC 1.14.12.10). Catalysed by benzoate/toluate 1,2-dioxygenase subunit alpha: F8237_17735; benzoate/toluate 1,2-dioxygenase subunit beta: benB; benzoate/toluate 1,2-dioxygenase reductase component: F8237_17745.
- 3-Fluorocatechol => 2-Fluoro-cis,cis-muconate. 3-Fluorocatechol + Oxygen <=> 2-Fluoro-cis,cis-muconate (R08114, EC 1.13.11.1). Catalysed by catechol 1,2-dioxygenase: F8237_17730.
- 5-Fluoromuconolactone => 2-Maleylacetate. 5-Fluoromuconolactone + H2O <=> 2-Maleylacetate + Hydrofluoric acid (R08120, EC 3.1.1.45). Catalysed by carboxymethylenebutenolidase: F8237_22490.
- 4-Fluorocatechol => 3-Fluoro-cis,cis-muconate. 4-Fluorocatechol + Oxygen <=> 3-Fluoro-cis,cis-muconate (R08115, EC 1.13.11.1). Catalysed by catechol 1,2-dioxygenase: F8237_17730.
- 3-Fluoro-cis,cis-muconate <=> 4-Fluoromuconolactone (R08116, EC 5.5.1.1). Catalysed by muconate cycloisomerase: F8237_12550, F8237_17720.
- 4-Fluoromuconolactone => 2-Maleylacetate. 4-Fluoromuconolactone + H2O <=> 2-Maleylacetate + Hydrofluoric acid (R08121, EC 3.1.1.45). Catalysed by carboxymethylenebutenolidase: F8237_22490.
- 3-Fluorobenzoate => 3-Fluorocyclohexadiene-cis,cis-1,2-diol-1-carboxylate. 3-Fluorobenzoate + NADH + Oxygen + H+ <=> 3-Fluorocyclohexadiene-cis,cis-1,2-diol-1-carboxylate + NAD+ (R08108, EC 1.14.12.10). Catalysed by benzoate/toluate 1,2-dioxygenase subunit alpha: F8237_17735; benzoate/toluate 1,2-dioxygenase subunit beta: benB; benzoate/toluate 1,2-dioxygenase reductase component: F8237_17745.
- 3-Fluorocyclohexadiene-cis,cis-1,2-diol-1-carboxylate => 3-Fluorocatechol. 3-Fluorocyclohexadiene-cis,cis-1,2-diol-1-carboxylate + NAD+ <=> 3-Fluorocatechol + NADH + CO2 + H+ (R08111, EC 1.3.1.25). Catalysed by dihydroxycyclohexadiene carboxylate dehydrogenase: F8237_17750.
- 3-Fluorobenzoate => 5-Fluorocyclohexadiene-cis,cis-1,2-diol-1-carboxylate. 3-Fluorobenzoate + NADH + H+ + Oxygen <=> 5-Fluorocyclohexadiene-cis,cis-1,2-diol-1-carboxylate + NAD+ (R08109, EC 1.14.12.10). Catalysed by benzoate/toluate 1,2-dioxygenase subunit alpha: F8237_17735; benzoate/toluate 1,2-dioxygenase subunit beta: benB; benzoate/toluate 1,2-dioxygenase reductase component: F8237_17745.
- 5-Fluorocyclohexadiene-cis,cis-1,2-diol-1-carboxylate => 4-Fluorocatechol. 5-Fluorocyclohexadiene-cis,cis-1,2-diol-1-carboxylate + NAD+ <=> 4-Fluorocatechol + NADH + CO2 + H+ (R08112, EC 1.3.1.25). Catalysed by dihydroxycyclohexadiene carboxylate dehydrogenase: F8237_17750.
- 4-Fluorobenzoate => 4-Fluorocyclohexadiene-cis,cis-1,2-diol-1-carboxylate. 4-Fluorobenzoate + NADH + H+ + Oxygen <=> 4-Fluorocyclohexadiene-cis,cis-1,2-diol-1-carboxylate + NAD+ (R08110, EC 1.14.12.10). Catalysed by benzoate/toluate 1,2-dioxygenase subunit alpha: F8237_17735; benzoate/toluate 1,2-dioxygenase subunit beta: benB; benzoate/toluate 1,2-dioxygenase reductase component: F8237_17745.
- 4-Fluorocyclohexadiene-cis,cis-1,2-diol-1-carboxylate => 4-Fluorocatechol. 4-Fluorocyclohexadiene-cis,cis-1,2-diol-1-carboxylate + NAD+ <=> 4-Fluorocatechol + NADH + CO2 + H+ (R08113, EC 1.3.1.25). Catalysed by dihydroxycyclohexadiene carboxylate dehydrogenase: F8237_17750.
